Glycerol degradation via glycerol kinase pathway in Streptomyces natalensis ATCC 27448

Class: Polyol metabolism. Proteins placed by automatic annotation (unreviewed entries).

Sub-pathway: sn-glycerol 3-phosphate from glycerol
Step 1 of 1: glycerol kinase (EC 2.7.1.30). Genes: glpK (SNA_29550, A0A0D7CFF7), glpK (SNA_21760, A0A0D7CIL7), glpK (SNA_11945, A0A0D7CNA6)
  glycerol + ATP = sn-glycerol 3-phosphate + ADP + H(+) [RHEA:21644]
